Pyridoxal 5'-phosphate salvage in Spiribacter vilamensis

Class: Cofactor metabolism. Proteins placed by automatic annotation (unreviewed entries).

Sub-pathway: pyridoxal 5'-phosphate from pyridoxine 5'-phosphate
Step 1 of 1: pyridoxal 5'-phosphate synthase (EC 1.4.3.5). Genes: pdxH (EV698_1151, A0A4Q8D0X4)
  pyridoxine 5'-phosphate + O2 = pyridoxal 5'-phosphate + H2O2 [RHEA:15149]
  pyridoxamine 5'-phosphate + O2 + H2O = pyridoxal 5'-phosphate + H2O2 + NH4(+) [RHEA:15817]
